One subsystem of EMBL GEMs Streptomyces scabrisporus DSM 41855, a genome-scale metabolic model of Streptomyces scabrisporus DSM 41855: 131 reactions and 131 genes.
The model file names no subsystems; reactions are grouped by the subsystem or pathway that their identifiers have in BiGG, VMH, KEGG or MetaCyc, so a group may be only a fragment of its pathway.

1. 4-amino-4-deoxychorismate synthase, EC 2.6.1.85
   Chorismate + L-Glutamine => 4-amino-4-deoxychorismate + L-Glutamate  (cytosol)
   Genes: WP_020557125.1 and WP_079026539.1

2. 4-aminobenzoate synthase, EC 4.1.3.38
   4-amino-4-deoxychorismate => 4-Aminobenzoate + H+ + Pyruvate  (cytosol)
   Genes: WP_020551761.1 or WP_063744898.1

3. Dihydropteroate synthase, EC 2.5.1.15
   4-Aminobenzoate + 6-hydroxymethyl-dihydropterin pyrophosphate => Dihydropteroate + Diphosphate  (cytosol)
   Genes: WP_020556633.1 or WP_052173268.1

4. Dihydrofolate synthase, EC 6.3.2.17
   ATP + Dihydropteroate + L-Glutamate => ADP + 7,8-Dihydrofolate + H+ + Phosphate  (cytosol)
   Genes: WP_086018436.1

5. Dihydrofolate reductase, EC 1.5.1.3
   7,8-Dihydrofolate + H+ + NADPH <=> NADP+ + 5,6,7,8-Tetrahydrofolate  (cytosol)

6. 1-deoxy-D-xylulose 5-phosphate synthase, EC 2.2.1.7
   Glyceraldehyde 3-phosphate + H+ + Pyruvate => CO2 + 1-deoxy-D-xylulose 5-phosphate  (cytosol)
   Genes: WP_079026797.1

7. 1-deoxy-D-xylulose reductoisomerase, EC 1.1.1.267
   1-deoxy-D-xylulose 5-phosphate + H+ + NADPH => 2-C-methyl-D-erythritol 4-phosphate + NADP+  (cytosol)
   Genes: WP_020553110.1

8. 2-C-methyl-D-erythritol 4-phosphate cytidylyltransferase, EC 2.7.7.60
   2-C-methyl-D-erythritol 4-phosphate + CTP + H+ => 4-(cytidine 5'-diphospho)-2-C-methyl-D-erythritol + Diphosphate  (cytosol)
   Genes: WP_052173701.1

9. 4-(cytidine 5'-diphospho)-2-C-methyl-D-erythritol kinase, EC 2.7.1.148
   4-(cytidine 5'-diphospho)-2-C-methyl-D-erythritol + ATP => 2-phospho-4-(cytidine 5'-diphospho)-2-C-methyl-D-erythritol + ADP + H+  (cytosol)
   Genes: WP_020549389.1

10. 2-C-methyl-D-erythritol 2,4-cyclodiphosphate synthase, EC 4.6.1.12
   2-phospho-4-(cytidine 5'-diphospho)-2-C-methyl-D-erythritol => 2-C-methyl-D-erythritol 2,4-cyclodiphosphate + CMP  (cytosol)
   Genes: WP_020552231.1

11. 2C-methyl-D-erythritol 2,4 cyclodiphosphate dehydratase
   2-C-methyl-D-erythritol 2,4-cyclodiphosphate + NADH => 1-hydroxy-2-methyl-2-(E)-butenyl 4-diphosphate + H2O + NAD+  (cytosol)
   Genes: WP_020553108.1

12. 1-hydroxy-2-methyl-2-(E)-butenyl 4-diphosphate reductase (dmpp), EC 1.17.1.2
   H+ + 1-hydroxy-2-methyl-2-(E)-butenyl 4-diphosphate + NADH => Dimethylallyl diphosphate + H2O + NAD+  (cytosol)
   Genes: WP_020553601.1 or WP_020556593.1

13. Dimethylallyltranstransferase, EC 2.5.1.1
   Dimethylallyl diphosphate + Isopentenyl diphosphate => Geranyl diphosphate + Diphosphate  (cytosol)
   Genes: WP_020548961.1 or WP_020549313.1 or WP_020552950.1 or WP_020555324.1

14. Geranyltranstransferase, EC 2.5.1.10
   Geranyl diphosphate + Isopentenyl diphosphate => Farnesyl diphosphate + Diphosphate  (cytosol)
   Genes: WP_020548961.1 or WP_020549313.1 or WP_020552950.1 or WP_020555326.1 or WP_020556545.1

15. Heme O synthase, EC 2.5.1.-
   Farnesyl diphosphate + H2O + Protoheme => Heme O + Diphosphate  (cytosol)
   Genes: WP_026218869.1

16. Octaprenyl pyrophosphate synthase, EC 2.5.1.90
   Farnesyl diphosphate + 5 Isopentenyl diphosphate => All-trans-Octaprenyl diphosphate + 5 Diphosphate  (cytosol)
   Genes: WP_020549313.1

17. 1,4-dihydroxy-2-naphthoate octaprenyltransferase, EC 2.5.1.74
   1,4-Dihydroxy-2-naphthoate + H+ + All-trans-Octaprenyl diphosphate => 2-Demethylmenaquinol 8 + CO2 + Diphosphate  (cytosol)
   Genes: WP_020556502.1 and WP_052174071.1

18. S-adenosylmethione:2-demthylmenaquinole methyltransferase (menaquinone 8), EC 2.1.1.163
   2-Demethylmenaquinol 8 + S-Adenosyl-L-methionine => S-Adenosyl-L-homocysteine + H+ + Menaquinol 8  (cytosol)
   Genes: WP_020548142.1 or WP_020556616.1 or WP_020556888.1

19. Isopentenyl-diphosphate D-isomerase, EC 5.3.3.2
   Isopentenyl diphosphate <=> Dimethylallyl diphosphate  (cytosol)
   Genes: WP_040877616.1 or WP_040877871.1

20. 1-hydroxy-2-methyl-2-(E)-butenyl 4-diphosphate reductase (ipdp), EC 1.17.1.2
   H+ + 1-hydroxy-2-methyl-2-(E)-butenyl 4-diphosphate + NADH => H2O + Isopentenyl diphosphate + NAD+  (cytosol)
   Genes: WP_020553601.1 or WP_020556593.1

21. Pyridoxine 5'-phosphate synthase
   1-deoxy-D-xylulose 5-phosphate + NAD+ + O-Phospho-4-hydroxy-L-threonine => CO2 + H+ + 2 H2O + NADH + Pyridoxine 5'-phosphate + Phosphate  (cytosol)
   Genes: WP_040878007.1

22. Pyridoxine 5'-phosphate oxidase, EC 1.4.3.5
   O2 + Pyridoxine 5'-phosphate => Hydrogen peroxide + Pyridoxal 5'-phosphate  (cytosol)
   Genes: WP_020556809.1

23. D-alanine transaminase
   D-Alanine + Pyridoxal 5'-phosphate => Pyridoxamine 5'-phosphate + Pyruvate  (cytosol)
   Genes: WP_020550233.1

24. Pyridoxamine 5'-phosphate oxidase, EC 1.4.3.5
   H2O + O2 + Pyridoxamine 5'-phosphate => Hydrogen peroxide + Ammonium + Pyridoxal 5'-phosphate  (cytosol)
   Genes: WP_020556809.1

25. Alanine transaminase
   L-Alanine + Pyridoxal 5'-phosphate => Pyridoxamine 5'-phosphate + Pyruvate  (cytosol)
   Genes: WP_020550233.1

26. Thiazole phosphate synthesis
   ATP + L-Cysteine + 1-deoxy-D-xylulose 5-phosphate + L-Tyrosine => 4-Methyl-5-(2-phosphoethyl)-thiazole + L-Alanine + AMP + CO2 + H+ + H2O + Diphosphate + 4-Hydroxy-benzyl alcohol  (cytosol)
   Genes: WP_020552954.1 or WP_020552956.1

27. Thiamine-phosphate diphosphorylase, EC 2.5.1.3
   2-Methyl-4-amino-5-hydroxymethylpyrimidine diphosphate + 4-Methyl-5-(2-phosphoethyl)-thiazole + H+ => Diphosphate + Thiamin monophosphate  (cytosol)
   Genes: WP_020552951.1

28. Thiamine-phosphate kinase, EC 2.7.4.16
   ATP + Thiamin monophosphate => ADP + Thiamine diphosphate  (cytosol)
   Genes: WP_020553281.1

29. Acidphosphatase, EC 3.1.3.2
   2 H2O + Thiamine diphosphate => H+ + 2 Phosphate + Thiamin  (cytosol)
   Genes: WP_020557855.1

30. Gamma-glutamylcysteine synthetase, EC 6.3.2.2
   ATP + L-Cysteine + L-Glutamate => ADP + Gamma-L-Glutamyl-L-cysteine + H+ + Phosphate  (cytosol)
   Genes: WP_020553556.1

31. Glutathione synthetase, EC 6.3.2.3
   ATP + Gamma-L-Glutamyl-L-cysteine + Glycine => ADP + Reduced glutathione + H+ + Phosphate  (cytosol)

32. Formaldehyde glutathione ligase (spontaneous), EC 4.4.1.22
   Formaldehyde + Reduced glutathione <=> Hydroxymethylglutathione  (cytosol)
   Genes: none (spontaneous)

33. Formaldehyde dehydrogenase, EC 1.1.1, 1.1.1.284
   Hydroxymethylglutathione + NAD+ <=> S-Formylglutathione + H+ + NADH  (cytosol)
   Genes: WP_020553954.1 or WP_026218035.1

34. S-Formylglutathione hydralase, EC 3.1.2.12
   S-Formylglutathione + H2O => Formate + Reduced glutathione + H+  (cytosol)

35. Glutathione oxidoreductase, EC 1.8.1.7
   Oxidized glutathione + H+ + NADPH <=> 2 Reduced glutathione + NADP+  (cytosol)

36. Glutamyl-tRNA synthetase, EC 6.1.1.24
   ATP + L-Glutamate + TRNA (Glu) => AMP + L-Glutamyl-tRNA(Glu) + Diphosphate  (cytosol)
   Genes: WP_079027092.1

37. Glutamyl-tRNA reductase, EC 1.2.1.70
   L-Glutamyl-tRNA(Glu) + H+ + NADPH => L-Glutamate 1-semialdehyde + NADP+ + TRNA (Glu)  (cytosol)
   Genes: WP_026218025.1

38. Glutamate-1-semialdehyde aminotransferase, EC 5.4.3.8
   L-Glutamate 1-semialdehyde <=> 5-Amino-4-oxopentanoate  (cytosol)
   Genes: WP_020550004.1 or WP_020550286.1 or WP_020556486.1

39. Porphobilinogen synthase, EC 4.2.1.24
   2 5-Amino-4-oxopentanoate => H+ + 2 H2O + Porphobilinogen  (cytosol)
   Genes: WP_026218028.1

40. Hydroxymethylbilane synthase, EC 4.3.1.8
   H2O + 4 Porphobilinogen => Hydroxymethylbilane + 4 Ammonium  (cytosol)
   Genes: WP_020549649.1 or WP_079026438.1

41. Uroporphyrinogen-III synthase, EC 4.2.1.75
   Hydroxymethylbilane => H2O + Uroporphyrinogen III  (cytosol)
   Genes: WP_020557786.1 or WP_026218027.1

42. Uroporphyrinogen methyltransferase, EC 2.1.1.107
   2 S-Adenosyl-L-methionine + Uroporphyrinogen III => 2 S-Adenosyl-L-homocysteine + Dihydrosirohydrochlorin + H+  (cytosol)
   Genes: WP_020557786.1 or WP_026217861.1

43. Sirohydrochlorin dehydrogenase (NAD), EC 1.3.1.76
   Dihydrosirohydrochlorin + NAD+ => H+ + NADH + Sirohydrochlorin  (cytosol)
   Genes: WP_026217861.1

44. Sirohydrochlorin ferrochelatase, EC 4.99.1.4
   Fe2+ + Sirohydrochlorin => 3 H+ + Siroheme  (cytosol)
   Genes: WP_026217861.1

45. SHCHD3
   Dihydrosirohydrochlorin + NAD+ => H+ + NADH + Sirohydrochlorin 2  (cytosol)
   Genes: WP_026217861.1

46. Uroporphyrinogen decarboxylase (uroporphyrinogen III), EC 4.1.1.37
   4 H+ + Uroporphyrinogen III => 4 CO2 + Coproporphyrinogen III  (cytosol)
   Genes: WP_020549419.1

47. Coproporphyrinogen oxidase (O2 required), EC 1.3.3.3
   Coproporphyrinogen III + 2 H+ + O2 => 2 CO2 + 2 H2O + Protoporphyrinogen IX  (cytosol)
   Genes: WP_020548201.1 or WP_020553193.1

48. Protoporphyrinogen oxidase (aerobic), EC 1.3.3.4
   1.5 O2 + Protoporphyrinogen IX => 3 H2O + Protoporphyrin  (cytosol)
   Genes: WP_020549126.1 or WP_020549420.1

49. Ferrochelatase, EC 4.99.1.1
   Fe2+ + Protoporphyrin => 2 H+ + Protoheme  (cytosol)
   Genes: WP_020555843.1

50. Oxygen Independent coproporphyrinogen-III oxidase, EC 1.3.99.22
   2 S-Adenosyl-L-methionine + Coproporphyrinogen III => 2 CO2 + 2 5'-Deoxyadenosine + 2 L-Methionine + Protoporphyrinogen IX  (cytosol)
   Genes: WP_020548201.1

51. 5'-deoxyadenosine nuclosidase
   5'-Deoxyadenosine + H2O => 5'-deoxyribose + Adenine  (cytosol)

52. O-Phospho-4-hydroxy-L-threonine:2-oxoglutarate aminotransferase, EC 2.6.1.52
   L-Glutamate + 2-Oxo-3-hydroxy-4-phosphobutanoate <=> 2-Oxoglutarate + O-Phospho-4-hydroxy-L-threonine  (cytosol)
   Genes: WP_020556821.1

53. 4-Hydroxy-L-threonine synthase, EC 4.2.3.1
   H2O + O-Phospho-4-hydroxy-L-threonine => 4-Hydroxy-L-threonine + Phosphate  (cytosol)
   Genes: WP_020549874.1 or WP_020556718.1

54. 4-Hydroxy-L-threonine kinase, EC 2.7.1
   4-Hydroxy-L-threonine + ATP => ADP + H+ + O-Phospho-4-hydroxy-L-threonine  (cytosol)

55. S-adenosylmethione:2-demethylmenaquinone methyltransferase
   2-Demethylmenaquinone 8 + S-Adenosyl-L-methionine => S-Adenosyl-L-homocysteine + H+ + Menaquinone 8  (cytosol)
   Genes: WP_020548142.1

56. L-aspartate oxidase
   L-Aspartate + Menaquinone 8 => H+ + Iminoaspartate + Menaquinol 8  (cytosol)
   Genes: WP_020549597.1

57. Quinolinate synthase, EC 2.5.1.72
   Dihydroxyacetone phosphate + Iminoaspartate => 2 H2O + Phosphate + Quinolinate  (cytosol)
   Genes: WP_086018478.1

58. Nicotinate-nucleotide diphosphorylase (carboxylating), EC 2.4.2.19
   2 H+ + 5-Phospho-alpha-D-ribose 1-diphosphate + Quinolinate => CO2 + Nicotinate D-ribonucleotide + Diphosphate  (cytosol)
   Genes: WP_020549598.1

59. 4-amino-2-methyl-5-phosphomethylpyrimidine synthetase
   5-amino-1-(5-phospho-D-ribosyl)imidazole + H2O => 4-Amino-2-methyl-5-phosphomethylpyrimidine + 2 Formate + 4 H+  (cytosol)
   Genes: WP_020557193.1

60. Phosphomethylpyrimidine kinase, EC 2.7.4.7
   4-Amino-2-methyl-5-phosphomethylpyrimidine + ATP => 2-Methyl-4-amino-5-hydroxymethylpyrimidine diphosphate + ADP  (cytosol)
   Genes: WP_026218809.1

61. 4-amino-2-methyl-5-phosphomethylpyrimidine synthetase
   5-amino-1-(5-phospho-D-ribosyl)imidazole + H2O + NAD+ => 4-Amino-2-methyl-5-phosphomethylpyrimidine + 2 Formate + 3 H+ + NADH  (cytosol)
   Genes: WP_020557193.1

62. Aspartate 1-decarboxylase, EC 4.1.1.15
   L-Aspartate + H+ => Beta-Alanine + CO2  (cytosol)
   Genes: WP_020550793.1 or WP_020554750.1 or WP_026218013.1

63. Pantothenate synthase, EC 6.3.2.1
   Beta-Alanine + ATP + (R)-Pantoate => AMP + H+ + (R)-Pantothenate + Diphosphate  (cytosol)
   Genes: WP_020549595.1

64. Pantothenate kinase, EC 2.7.1.33
   ATP + (R)-Pantothenate => D-4'-Phosphopantothenate + ADP + H+  (cytosol)
   Genes: WP_020549201.1 or WP_020549599.1

65. Phosphopantothenate-cysteine ligase, EC 6.3.2.5
   D-4'-Phosphopantothenate + CTP + L-Cysteine => N-((R)-4-Phosphopantothenoyl)-L-cysteine + CMP + H+ + Diphosphate  (cytosol)
   Genes: WP_020552348.1 or WP_040876873.1

66. Phosphopantothenoylcysteine decarboxylase, EC 4.1.1.36
   N-((R)-4-Phosphopantothenoyl)-L-cysteine + H+ => CO2 + Pantetheine 4'-phosphate  (cytosol)
   Genes: WP_020552348.1 or WP_040876873.1

67. Pantetheine-phosphate adenylyltransferase, EC 2.7.7.3
   ATP + H+ + Pantetheine 4'-phosphate => Dephospho-CoA + Diphosphate  (cytosol)
   Genes: WP_020553272.1

68. Dephospho-CoA kinase, EC 2.7.1.24
   ATP + Dephospho-CoA => ADP + CoA + H+  (cytosol)
   Genes: WP_020553594.1

69. L-aspartate oxidase
   L-Aspartate + Ubiquinone-8 => H+ + Iminoaspartate + Ubiquinol-8  (cytosol)
   Genes: WP_020549597.1

70. L-aspartate oxidase, EC 1.5.99
   L-Aspartate + Fumarate => H+ + Iminoaspartate + Succinate  (cytosol)
   Genes: WP_020549597.1

71. L-aspartate oxidase, EC 1.4.3.16
   L-Aspartate + O2 => H+ + Hydrogen peroxide + Iminoaspartate  (cytosol)
   Genes: WP_020549597.1

72. Biotin synthase (ala-L producing)
   L-Cysteine + Dethiobiotin => L-Alanine + Biotin + 2 H+  (cytosol)
   Genes: WP_020557287.1

73. Biotin synthase, EC 2.8.1.6
   Dethiobiotin + 2 Sulfur <=> Biotin + Hydrogen sulfide  (cytosol)
   Genes: WP_020549877.1 or WP_020557287.1

74. Cobinamide adenyltransferase, EC 2.5.1.17
   ATP + Cobinamide + H+ <=> Adenosyl cobinamide + Inorganic triphosphate  (cytosol)
   Genes: WP_020548754.1

75. Cob(I)alamin adenosyltransferase, EC 2.5.1.17
   ATP + Cob(I)alamin + H+ <=> Adenosylcobalamin + Inorganic triphosphate  (cytosol)
   Genes: WP_020548754.1

76. Cobinamide adenyltransferase
   ATP + Cobinamide + H2O => Adenosyl cobinamide + Phosphate + Diphosphate  (cytosol)

77. Cob(I)alamin adenosyltransferase, EC 2.5.1.17
   ATP + Cob(I)alamin + H2O => Adenosylcobalamin + Phosphate + Diphosphate  (cytosol)

78. 3,4-Dihydroxy-2-butanone-4-phosphate synthase, EC 4.1.99.12
   D-Ribulose 5-phosphate => 3,4-dihydroxy-2-butanone 4-phosphate + Formate + H+  (cytosol)
   Genes: WP_020550852.1

79. Riboflavin synthase, EC 2.5.1.78
   4-(1-D-Ribitylamino)-5-aminouracil + 3,4-dihydroxy-2-butanone 4-phosphate => 6,7-Dimethyl-8-(1-D-ribityl)lumazine + 2 H2O + Phosphate  (cytosol)
   Genes: WP_020549935.1 and WP_026218079.1

80. Riboflavin synthase, EC 2.5.1.9
   2 6,7-Dimethyl-8-(1-D-ribityl)lumazine => 4-(1-D-Ribitylamino)-5-aminouracil + Riboflavin  (cytosol)
   Genes: WP_020549935.1 and WP_026218079.1

81. Riboflavin kinase, EC 2.7.1.26
   ATP + Riboflavin => ADP + FMN + H+  (cytosol)
   Genes: WP_020549635.1 or WP_079026683.1

82. FMN adenylyltransferase, EC 2.7.7.2
   ATP + FMN + H+ => FAD + Diphosphate  (cytosol)
   Genes: WP_079026683.1

83. FMN reductase, EC 1.5.1.42
   FMN + H+ + NADH => Reduced FMN + NAD+  (cytosol)
   Genes: WP_020549859.1 or WP_020553901.1 or WP_020556319.1

84. FMN reductase, EC 1.5.1.39
   FMN + H+ + NADPH => Reduced FMN + NADP+  (cytosol)
   Genes: WP_020552071.1 or WP_020553901.1 or WP_020556319.1

85. 1-Deoxy-D-xylulose kinase, EC 2.7.1
   ATP + 1-deoxy-D-xylulose => ADP + 1-deoxy-D-xylulose 5-phosphate + H+  (cytosol)
   Genes: WP_020548970.1 or WP_020556230.1

86. Erythrose 4-phosphate dehydrogenase, EC 1.2.1.72
   D-Erythrose 4-phosphate + H2O + NAD+ <=> 4-Phospho-D-erythronate + 2 H+ + NADH  (cytosol)

87. Erythronate 4-phosphate (4per) dehydrogenase, EC 1.1.1.290
   4-Phospho-D-erythronate + NAD+ <=> H+ + NADH + 2-Oxo-3-hydroxy-4-phosphobutanoate  (cytosol)
   Genes: WP_020555025.1

88. FAD reductase, EC 1.5.1.45
   FAD + H+ + NADH => FADH2 + NAD+  (cytosol)
   Genes: WP_020553857.1

89. GDP diphosphokinase, EC 2.7.6.5
   ATP + GDP => AMP + H+ + Guanosine 3',5'-bis(diphosphate)  (cytosol)
   Genes: WP_020555821.1

90. Guanosine-3',5'-bis(diphosphate) 3'-diphosphatase, EC 3.1.7.2
   H2O + Guanosine 3',5'-bis(diphosphate) => GDP + Diphosphate  (cytosol)
   Genes: WP_020554578.1 or WP_020555821.1

91. Glutathione hydralase (periplasmic), EC 3.4.19, 3.4.19.13
   Reduced glutathione + H2O => Cys-Gly + L-Glutamate  (periplasm)

92. GTP cyclohydrolase I, EC 3.5.4.16
   GTP + H2O => 2-Amino-4-hydroxy-6-(erythro-1,2,3-trihydroxypropyl)dihydropteridine triphosphate + Formate + H+  (cytosol)
   Genes: WP_040876323.1

93. Dihydroneopterin triphosphate pyrophosphatase, EC 3.6.1.67
   2-Amino-4-hydroxy-6-(erythro-1,2,3-trihydroxypropyl)dihydropteridine triphosphate + H2O => Dihydroneopterin monophosphate + H+ + Diphosphate  (cytosol)
   Genes: WP_020553773.1 or WP_020555069.1 or WP_020555978.1 or WP_020556595.1 or WP_020557874.1 or WP_086018500.1

94. Dihydroneopterin monophosphate dephosphorylase, EC 3.6.1.-
   Dihydroneopterin monophosphate + H2O => Dihydroneopterin + Phosphate  (cytosol)
   Genes: WP_020553773.1 or WP_020554912.1 or WP_020557874.1

95. Dihydroneopterin aldolase reversible, EC 4.1.2.25
   Dihydroneopterin <=> 6-hydroxymethyl dihydropterin + Glycolaldehyde  (cytosol)
   Genes: WP_026218007.1

96. 6-hydroxymethyl-dihydropterin pyrophosphokinase, EC 2.7.6.3
   6-hydroxymethyl dihydropterin + ATP => 6-hydroxymethyl-dihydropterin pyrophosphate + AMP + H+  (cytosol)
   Genes: WP_020549576.1

97. GTP cyclohydrolase II (25drapp), EC 3.5.4.25
   GTP + 3 H2O => 2,5-Diamino-6-(ribosylamino)-4-(3H)-pyrimidinone 5'-phosphate + Formate + 2 H+ + Diphosphate  (cytosol)
   Genes: WP_020550852.1

98. Diaminohydroxyphosphoribosylaminopryrimidine deaminase (25drapp), EC 3.5.4.26
   2,5-Diamino-6-(ribosylamino)-4-(3H)-pyrimidinone 5'-phosphate + H+ + H2O => 5-Amino-6-(5'-phosphoribosylamino)uracil + Ammonium  (cytosol)
   Genes: WP_026218080.1

99. 5-amino-6-(5-phosphoribosylamino)uracil reductase, EC 1.1.1.193
   5-Amino-6-(5'-phosphoribosylamino)uracil + H+ + NADPH => 5-Amino-6-(5'-phosphoribitylamino)uracil + NADP+  (cytosol)
   Genes: WP_026217973.1 or WP_026218080.1

100. Pyrimidine phosphatase, EC 3.1.3.-
   5-Amino-6-(5'-phosphoribitylamino)uracil + H2O => 4-(1-D-Ribitylamino)-5-aminouracil + Phosphate  (cytosol)

101. GTP diphosphokinase, EC 2.7.6.5
   ATP + GTP => AMP + Guanosine 3'-diphosphate 5'-triphosphate + H+  (cytosol)
   Genes: WP_086018457.1

102. Guanosine 3'-diphosphate 5'-triphosphate 3'-diphosphatase, EC 3.1.7.2
   Guanosine 3'-diphosphate 5'-triphosphate + H2O => GTP + Diphosphate  (cytosol)
   Genes: WP_020554578.1 or WP_020555821.1

103. Hydroxyethylthiazole kinase, EC 2.7.1.50
   4-Methyl-5-(2-hydroxyethyl)-thiazole + ATP => 4-Methyl-5-(2-phosphoethyl)-thiazole + ADP + H+  (cytosol)

104. Hydroxymethylpyrimidine kinase (ATP), EC 2.7.1.49
   4-Amino-5-hydroxymethyl-2-methylpyrimidine + ATP => 4-Amino-2-methyl-5-phosphomethylpyrimidine + ADP + H+  (cytosol)
   Genes: WP_026218809.1

105. Isochorismate synthase, EC 5.4.4.2
   Chorismate <=> Isochorismate  (cytosol)
   Genes: WP_020552489.1

106. Isochorismatase, EC 3.3.2.1
   H2O + Isochorismate => 2,3-Dihydro-2,3-dihydroxybenzoate + Pyruvate  (cytosol)
   Genes: WP_020552487.1

107. 2,3-dihydro-2,3-dihydroxybenzoate dehydrogenase, EC 1.3.1.28
   2,3-Dihydro-2,3-dihydroxybenzoate + NAD+ <=> 2,3-Dihydroxybenzoate + H+ + NADH  (cytosol)
   Genes: WP_020548864.1 or WP_020552490.1

108. 2,3-dihydroxybenzoate adenylate synthase, EC 2.7.7.58
   2,3-Dihydroxybenzoate + ATP + H+ => (2,3-Dihydroxybenzoyl)adenylate + Diphosphate  (cytosol)
   Genes: WP_020552488.1

109. Enterochelin synthase
   3 (2,3-Dihydroxybenzoyl)adenylate + 3 L-seryl-AMP => 6 AMP + Enterochelin + 9 H+  (cytosol)
   Genes: WP_026219098.1

110. Lipoyl(octanoyl) transferase
   H+ + Octanoyl-ACP (n-C8:0ACP) => Acyl carrier protein + Octanoate (protein bound)  (cytosol)
   Genes: WP_020554014.1

111. Lipoate synthase
   [4Fe-4S] iron-sulfur cluster + 2 S-Adenosyl-L-methionine + H+ + NAD+ + Octanoate (protein bound) => [2Fe-2S] iron-sulfur cluster + 2 5'-Deoxyadenosine + 2 Fe2+ + Lipoate (protein bound) + 2 L-Methionine + NADH  (cytosol)
   Genes: WP_020553030.1

112. Biotin synthase
   [2Fe-2S] iron-sulfur cluster + S-Adenosyl-L-methionine + Dethiobiotin => [2Fe-1S] desulfurated iron-sulfur cluster + Biotin + 5'-Deoxyadenosine + H+ + L-Methionine  (cytosol)

113. ISC [2Fe-2S] regeneration
   [2Fe-1S] desulfurated iron-sulfur cluster + IscS with bound sulfur + IscU scaffold protein => 4 H+ + IscS sulfur acceptor protein + IscU with bound [2Fe-2S] cluster  (cytosol)
   Genes: WP_020553544.1 and WP_026219370.1

114. ISC Cysteine desulfuration
   L-Cysteine + IscS sulfur acceptor protein => L-Alanine + IscS with bound sulfur  (cytosol)
   Genes: WP_020555790.1 or WP_026219370.1

115. ISC [2Fe-2S] Synthesis II
   FADH2 + 2 Fe2+ + 2 IscS with bound sulfur + IscU with bound [2Fe-2S] cluster => FAD + 6 H+ + 2 IscS sulfur acceptor protein + IscU with two bound [2Fe-2S] clusters  (cytosol)
   Genes: WP_020553544.1 and WP_026219370.1

116. ISC [4Fe-4S] Reduction
   FADH2 + 2 H+ + IscU with two bound [2Fe-2S] clusters => FAD + IscU with bound [4Fe-4S] cluster  (cytosol)
   Genes: WP_020553544.1 and WP_026219370.1

117. ISC [4Fe-4S] Transfer
   4 H+ + IscU with bound [4Fe-4S] cluster => [4Fe-4S] iron-sulfur cluster + IscU scaffold protein  (cytosol)
   Genes: WP_020553544.1 and WP_026219370.1

118. ISC [2Fe-2S] Transfer
   4 H+ + IscU with bound [2Fe-2S] cluster => [2Fe-2S] iron-sulfur cluster + IscU scaffold protein  (cytosol)
   Genes: WP_020553544.1 and WP_026219370.1

119. 3-methyl-2-oxobutanoate hydroxymethyltransferase, EC 2.1.2.11
   3-Methyl-2-oxobutanoate + H2O + 5,10-Methylenetetrahydrofolate => 2-Dehydropantoate + 5,6,7,8-Tetrahydrofolate  (cytosol)
   Genes: WP_020553049.1

120. 2-dehydropantoate 2-reductase, EC 1.1.1.169
   2-Dehydropantoate + H+ + NADPH => NADP+ + (R)-Pantoate  (cytosol)
   Genes: WP_020548077.1 or WP_026219406.1

121. NAD diphosphatase, EC 3.6.1.9
   H2O + NAD+ => AMP + 2 H+ + NMN  (cytosol)
   Genes: WP_020552581.1 or WP_020556316.1

122. Nicotinamide-nucleotide amidase, EC 3.5.1.42
   H2O + NMN => Ammonium + Nicotinate D-ribonucleotide  (cytosol)

123. NMN nucleosidase, EC 3.2.2.14
   H2O + NMN => H+ + Nicotinamide + Alpha-D-Ribose 5-phosphate  (cytosol)

124. Nicotinamidase, EC 3.5.1.19
   H2O + Nicotinamide => Nicotinate + Ammonium  (cytosol)
   Genes: WP_020551974.1 or WP_020553356.1

125. NAD kinase, EC 2.7.1.23
   ATP + NAD+ => ADP + H+ + NADP+  (cytosol)
   Genes: WP_020549773.1

126. NAD nucleosidase, EC 3.5.1.-
   H2O + NAD+ => ADPribose + H+ + Nicotinamide  (cytosol)

127. NAD synthase (nh3), EC 6.3.1.5
   ATP + Deamino-NAD+ + Ammonium => AMP + H+ + NAD+ + Diphosphate  (cytosol)
   Genes: WP_020551548.1 or WP_020553045.1

128. Ribosylnicotinamide kinase, EC 2.7.1.22
   ATP + N Ribosylnicotinamide C11H15N2O5 => ADP + H+ + NMN  (cytosol)
   Genes: WP_020551279.1

129. (L-seryl)adenylate synthase
   ATP + H+ + L-Serine <=> Diphosphate + L-seryl-AMP  (cytosol)
   Genes: WP_020552483.1

130. O-succinylbenzoate-CoA synthase, EC 4.2.1.113
   2-Succinyl-6-hydroxy-2,4-cyclohexadiene-1-carboxylate => H2O + O-Succinylbenzoate  (cytosol)
   Genes: WP_020550450.1

131. O-succinylbenzoate-CoA ligase, EC 6.2.1.26
   ATP + CoA + O-Succinylbenzoate => AMP + Diphosphate + O-Succinylbenzoyl-CoA  (cytosol)
   Genes: WP_020550623.1

Subsystem: Cofactor and Prosthetic Group Biosynthesis